Galactose metabolism in Agromyces intestinalis

Class: Carbohydrate metabolism. Proteins placed by automatic annotation (unreviewed entries).

Member: UDP-glucose--hexose-1-phosphate uridylyltransferase (EC 2.7.7.12). Genes: galT (FLP10_13215, A0A5C1YN14)
  alpha-D-galactose 1-phosphate + UDP-alpha-D-glucose = alpha-D-glucose 1-phosphate + UDP-alpha-D-galactose [RHEA:13989]
Member: UDP-glucose 4-epimerase (EC 5.1.3.2). Genes: galE (FLP10_03370, A0A5C1YBW2), galE (FLP10_03115, A0A5C1YDM2)
  UDP-alpha-D-glucose = UDP-alpha-D-galactose [RHEA:22168]
